L-serine biosynthesis in Chunga burmeisteri

Class: Amino-acid biosynthesis. Proteins placed by automatic annotation (unreviewed entries).

Sub-pathway: L-serine from 3-phospho-D-glycerate
Step 1 of 3: phosphoglycerate dehydrogenase (EC 1.1.1.95). Genes: Phgdh (CHUBUR_R00321, A0A7K5GL92)
  (2R)-3-phosphoglycerate + NAD(+) = 3-phosphooxypyruvate + NADH + H(+) [RHEA:12641]
Step 2 of 3: phosphoserine transaminase (EC 2.6.1.52). Genes: Psat1 (CHUBUR_R01422, A0A7K5GS69)
  O-phospho-L-serine + 2-oxoglutarate = 3-phosphooxypyruvate + L-glutamate [RHEA:14329]
Step 3 of 3: phosphoserine phosphatase (EC 3.1.3.3). Genes: Psph (CHUBUR_R04723, A0A7K5G7E0)
  O-phospho-L-serine + H2O = L-serine + phosphate [RHEA:21208]
  O-phospho-D-serine + H2O = D-serine + phosphate [RHEA:24873]
